Phosphatidylethanolamine biosynthesis in Rhodococcus equi 103S

Class: Phospholipid metabolism. Proteins placed by automatic annotation (unreviewed entries).

Sub-pathway: phosphatidylethanolamine from CDP-diacylglycerol
Step 2 of 2: phosphatidylserine decarboxylase (EC 4.1.1.65). Genes: psd (REQ_38660, A0A3S5YBA8)
  a 1,2-diacyl-sn-glycero-3-phospho-L-serine + H(+) = a 1,2-diacyl-sn-glycero-3-phosphoethanolamine + CO2 [RHEA:20828]
